Acetyl-CoA biosynthesis in Lentilactobacillus buchneri subsp. silagei CD034

Class: Metabolic intermediate biosynthesis. Proteins placed by automatic annotation (unreviewed entries).

Sub-pathway: acetyl-CoA from acetate
Step 1 of 2: acetate kinase (EC 2.7.2.1). Genes: ackA1 (LBUCD034_1088, J9W141), ackA2 (LBUCD034_2204, J9WAV7)
  acetate + ATP = acetyl phosphate + ADP [RHEA:11352]
